EMBL GEMs Desulfomonile tiedjei DSM 6799: Alternate Carbon Metabolism
Organism: Desulfomonile tiedjei DSM 6799
84 reactions and 82 genes.
The model file names no subsystems; reactions are grouped by the subsystem or pathway that their identifiers have in BiGG, VMH, KEGG or MetaCyc, so a group may be only a fragment of its pathway.

reaction | equation | compartment | EC | gene rule | PMID
2DGLCNRx: 2-dehydro-D-gluconate reductase (NADH) | H+ + NADH + 2-Dehydro-D-gluconate => D-Gluconate + NAD+ | cytosol | - | WP_083846821.1 | -
5DGLCNR: 5-dehydro-D-gluconate reductase | 5-Dehydro-D-gluconate + H+ + NADPH <=> D-Gluconate + NADP+ | cytosol | 1.1.1.69 | WP_014809844.1 | -
GNK: Gluconokinase | ATP + D-Gluconate => 6-Phospho-D-gluconate + ADP + H+ | cytosol | 2.7.1.12 | - | -
2DGLCNRy: 2-dehydro-D-gluconate reductase (NADPH) | H+ + NADPH + 2-Dehydro-D-gluconate => D-Gluconate + NADP+ | cytosol | 1.1.1.215 | WP_083846821.1 | -
3HPPPNH: 3-(3-hydroxy-phenyl)propionate hydroxylase | 3-(3-hydroxy-phenyl)propionate + H+ + NADH + O2 => 3-(2,3-Dihydroxyphenyl)propanoate + H2O + NAD+ | cytosol | 1.14.13.127 | - | -
HPPPNDO: 2,3-dihydroxypheylpropionate 1,2-dioxygenase | 3-(2,3-Dihydroxyphenyl)propanoate + O2 => H+ + 2-Hydroxy-6-oxonona-2,4-diene-1,9-dioate | cytosol | 1.13.11.16 | - | -
HKNDDH: 2-hydroxy-6-ketonona-2,4-dienedioic acid hydrolase | H2O + 2-Hydroxy-6-oxonona-2,4-diene-1,9-dioate => H+ + 2-Oxopent-4-enoate + Succinate | cytosol | 3.7.1.14 | WP_014808115.1 | -
OP4ENH: 2-oxopent-4-enoate hydratase | H2O + 2-Oxopent-4-enoate => 4-Hydroxy-2-oxopentanoate | cytosol | 4.2.1.80 | WP_014811857.1 | -
HOPNTAL: 4-hydroxy-2-oxopentanoate aldolase | 4-Hydroxy-2-oxopentanoate => Acetaldehyde + Pyruvate | cytosol | 4.1.3.39 | - | -
ACAFDOR: Acetaldehyde:ferredoxin oxidoreductase | Acetaldehyde + H2O + Ferredoxin (oxidized form 4:2) => Acetate + 3 H+ + Ferredoxin (reduced form 4:2) | cytosol | - | WP_014808072.1 | -
BUTAFDOR: Butyraldehyde:ferredoxin oxidoreductase | Butanal + H2O + Ferredoxin (oxidized form 4:2) <=> Butyrate (n-C4:0) + 3 H+ + Ferredoxin (reduced form 4:2) | cytosol | - | WP_014808072.1 | -
POR3b: Pyruvate synthase | 2-Oxobutanoate + CoA + Ferredoxin (oxidized form 4:2) <=> CO2 + H+ + Propanoyl-CoA + Ferredoxin (reduced form 4:2) | cytosol | - | WP_014810839.1 and WP_014810840.1 and WP_014810841.1 and WP_014810842.1 | -
VOR1b: 4-methyl-2-oxopentaoate dehydrogenase (ferredoxin) | 4-Methyl-2-oxopentanoate + CoA + Ferredoxin (oxidized form 4:2) <=> CO2 + H+ + Isovaleryl-CoA + Ferredoxin (reduced form 4:2) | cytosol | - | WP_014810839.1 and WP_014810840.1 and WP_014810841.1 and WP_014810842.1 | -
VOR2b: 3-methyl-2-oxobutanoate dehydrogenase (ferredoxin) | 3-Methyl-2-oxobutanoate + CoA + Ferredoxin (oxidized form 4:2) <=> CO2 + H+ + Isobutyryl-CoA + Ferredoxin (reduced form 4:2) | cytosol | - | WP_014810839.1 and WP_014810840.1 and WP_014810841.1 and WP_014810842.1 | -
VOR3b: 3-methyl-2-oxopentanoate dehydrogenase (ferredoxin) | (S)-3-Methyl-2-oxopentanoate + CoA + Ferredoxin (oxidized form 4:2) <=> CO2 + H+ + 2-Methylbutanoyl-CoA + Ferredoxin (reduced form 4:2) | cytosol | - | WP_014810839.1 and WP_014810840.1 and WP_014810841.1 and WP_014810842.1 | -
OCOAT2r: 3-oxoacid CoA-transferase (Succinyl-CoA: 3-methylbutanoate) | Succinyl-CoA + 3-Methylbutanoic acid <=> Succinate + Isovaleryl-CoA | cytosol | - | WP_014809464.1 | -
PTA2: Phosphate acetyltransferase | Phosphate + Propanoyl-CoA => CoA + Propanoyl phosphate | cytosol | 2.3.1.8 | WP_014812146.1 | -
PPAKr: Propionate kinase | ADP + Propanoyl phosphate <=> ATP + Propionate (n-C3:0) | cytosol | 2.7.2.15 | WP_014810354.1 or WP_014812145.1 | -
ACCOAL: Acetate-CoA ligase (ADP-forming) | ATP + CoA + Propionate (n-C3:0) => ADP + Phosphate + Propanoyl-CoA | cytosol | 6.2.1.13 | WP_014810175.1 | -
A5PISO: Arabinose-5-phosphate isomerase | D-Ribulose 5-phosphate <=> D-Arabinose 5-phosphate | cytosol | 5.3.1.13 | WP_014810174.1 or WP_014810377.1 | -
ACM6PH: N-acetylmuramate 6-phosphate hydrolase | N-acetylmuramate 6-phosphate + H2O => N-Acetyl-D-glucosamine 6-phosphate + D-Lactate | cytosol | 4.2.1.126 | - | -
AMANAPEr: N-acetylmannosamine 6-phosphate epimerase | N-Acetyl-D-mannosamine 6-phosphate <=> N-Acetyl-D-glucosamine 6-phosphate | cytosol | 5.1.3.9 | - | -
ALCD1: Alcohol dehydrogenase (methanol) | Methanol + NAD+ <=> Formaldehyde + H+ + NADH | cytosol | 1.1.1.244 | WP_014809845.1 | -
ALCD19: Alcohol dehydrogenase (glycerol) | D-Glyceraldehyde + H+ + NADH <=> Glycerol + NAD+ | cytosol | 1.1.1.72 | WP_014809845.1 | -
ALCD4: Alcohol dehydrogenase (butanol) | NAD+ + Butanol <=> Butanal + H+ + NADH | cytosol | 1.1.1, 1.1.1.- | WP_014809845.1 | -
ALLTAMH: Allantoate amidohydrolase | Allantoate + 2 H+ + 2 H2O => CO2 + 2 Ammonium + (-)-Ureidoglycolate | cytosol | 3.5.3.9 | - | -
AMANK: N-acetyl-D-mannosamine kinase | N-Acetyl-D-mannosamine + ATP => N-Acetyl-D-mannosamine 6-phosphate + ADP + H+ | cytosol | 2.7.1.60 | WP_083846635.1 | -
ARABDI: L-fucose isomerase | D Arabinose <=> D-Ribulose | cytosol | 5.3.1.3 | WP_014812369.1 | -
CDGUNPD: 3,5-cyclic-nucleotide phosphodiesterase | H2O + Cyclic diguanosine monophosphate => H+ + 5-Phosphoguanylyl(3->5)guanosine | cytosol | - | WP_014808244.1 or WP_014808594.1 or WP_014809912.1 or WP_014810200.1 or WP_014810818.1 or WP_014810928.1 or WP_014812319.1 or WP_014813023.1 or WP_052316047.1 or WP_083846663.1 or WP_083846682.1 | -
DRBK: Deoxyribokinase | ATP + Deoxyribose => 2-Deoxy-D-ribose 5-phosphate + ADP + H+ | cytosol | 2.7.1.15 | WP_014811677.1 | -
DRPA: Deoxyribose-phosphate aldolase | 2-Deoxy-D-ribose 5-phosphate => Acetaldehyde + Glyceraldehyde 3-phosphate | cytosol | 4.1.2.4 | - | -
FORCT: Formyl-CoA Transferase | Formyl-CoA + Oxalate <=> Formate + Oxalyl-CoA | cytosol | 2.8.3.16 | WP_014809681.1 or WP_014811395.1 | -
G3PD2: Glycerol-3-phosphate dehydrogenase (NADP) | Glycerol 3-phosphate + NADP+ <=> Dihydroxyacetone phosphate + H+ + NADPH | cytosol | 1.1.1.94 | WP_014811122.1 | -
ALKP: Alkaline phosphatase | Dihydroxyacetone phosphate + H2O => Dihydroxyacetone + Phosphate | cytosol | 3.1.3.2 | WP_014808831.1 | -
GALCTLO: L-galactonate oxidoreductase | L-Galactonate + NAD+ => H+ + NADH + D-Tagaturonate | cytosol | 1.1.1. | WP_014808861.1 | -
GUI2: Glucuronate isomerase (D-galacturonate) | D-Galacturonate <=> D-Tagaturonate | cytosol | 5.3.1.12 | - | -
GALKr: Galactokinase | ATP + D-Galactose <=> ADP + Alpha-D-Galactose 1-phosphate + H+ | cytosol | 2.7.1.6 | WP_014811945.1 | -
UGLT: UDPglucose--hexose-1-phosphate uridylyltransferase | Alpha-D-Galactose 1-phosphate + UDPglucose <=> D-Glucose 1-phosphate + UDPgalactose | cytosol | 2.7.7.12 | WP_014811305.1 | -
PGMT: Phosphoglucomutase | D-Glucose 1-phosphate <=> D-Glucose 6-phosphate | cytosol | 5.4.2.5 | WP_014809125.1 | -
UDPG4E: UDPglucose 4-epimerase | UDPglucose <=> UDPgalactose | cytosol | 5.1.3.2 | WP_014808049.1 or WP_014808130.1 or WP_014809091.1 or WP_014810217.1 or WP_014810555.1 or WP_014812244.1 or WP_014812785.1 | -
HEX7: Hexokinase (D-fructose:ATP) | ATP + D-Fructose => ADP + D-Fructose 6-phosphate + H+ | cytosol | 2.7.1.4 | - | -
MAN6PI: Mannose-6-phosphate isomerase | D-Mannose 6-phosphate <=> D-Fructose 6-phosphate | cytosol | 5.3.1.8 | WP_014809344.1 or WP_014811207.1 | -
HPYRI: Hydroxypyruvate isomerase | Hydroxypyruvate <=> 2-Hydroxy-3-oxopropanoate | cytosol | 5.3.1.22 | WP_014812096.1 | -
TRSARr: Tartronate semialdehyde reductase | 2-Hydroxy-3-oxopropanoate + H+ + NADH <=> (R)-Glycerate + NAD+ | cytosol | 1.1.1.60 | WP_014813061.1 | -
HPYRRx: Hydroxypyruvate reductase (NADH) | H+ + Hydroxypyruvate + NADH => (R)-Glycerate + NAD+ | cytosol | 1.1.1.81 | WP_014810209.1 or WP_014813060.1 or WP_083846821.1 | -
HPYRRy: Hydroxypyruvate reductase (NADPH) | H+ + Hydroxypyruvate + NADPH => (R)-Glycerate + NADP+ | cytosol | 1.1.1.81 | WP_083846821.1 | -
INOSR: Ketoinositol reductase | Myo-Inositol + NADP+ <=> H+ + NADPH + 2-Inosose | cytosol | - | WP_014808799.1 | -
LCARS: Lacaldehyde reductase (S-propane-1,2-diol forming) | H+ + L-Lactaldehyde + NADH <=> (S)-Propane-1,2-diol + NAD+ | cytosol | 1.1.1.77 | WP_014809845.1 or WP_014810735.1 | -
PPDD: Propanediol dehydratase | (S)-Propane-1,2-diol => H2O + Propanal | cytosol | 4.2.1.28 | - | -
PPAAFDOR: Propanal:ferredoxin oxidoreductase | H2O + Propanal + Ferredoxin (oxidized form 4:2) => 3 H+ + Propionate (n-C3:0) + Ferredoxin (reduced form 4:2) | cytosol | - | WP_014808072.1 | -
MCITD: 2-methylcitrate dehydratase | 2-Methylcitrate => Cis-2-Methylaconitate + H2O | cytosol | 4.2.1.79 | WP_014812521.1 | -
MICITDr: 2-methylisocitrate dehydratase | Cis-2-Methylaconitate + H2O <=> Methylisocitrate | cytosol | 4.2.1.99 | WP_014809623.1 | -
MMM2: Methylmalonyl-CoA mutase | Succinyl-CoA => (R)-Methylmalonyl-CoA | cytosol | 5.4.99.2 | WP_014810781.1 and WP_014811815.1 | -
MME: Methylmalonyl-CoA epimerase | (R)-Methylmalonyl-CoA <=> (S)-Methylmalonyl-CoA | cytosol | 5.1.99.1 | WP_014809434.1 or WP_014810778.1 | -
MMCD: Methylmalonyl-CoA decarboxylase | H+ + (S)-Methylmalonyl-CoA => CO2 + Propanoyl-CoA | cytosol | 4.1.1.9 | WP_014811448.1 | -
OBTFL: 2-Oxobutanoate formate lyase | 2-Oxobutanoate + CoA => Formate + Propanoyl-CoA | cytosol | 2.3.1.54 | WP_014809982.1 and WP_083846706.1 | -
PACCOAL: Phenylacetate-CoA ligase | ATP + CoA + Phenylacetic acid => AMP + Phenylacetyl-CoA + Diphosphate | cytosol | 6.2.1.30 | WP_014808457.1 or WP_014809647.1 or WP_014809690.1 | -
PACCOAE: Ring 1,2-phenylacetyl-CoA epoxidase (NADPH) | H+ + NADPH + O2 + Phenylacetyl-CoA => H2O + NADP+ + Ring 1,2-epoxyphenylacetyl-CoA | cytosol | - | - | -
REPHACCOAI: Ring 1,2-epoxyphenylacetyl-CoA isomerase (oxepin-CoA forming) | Ring 1,2-epoxyphenylacetyl-CoA <=> 2-oxepin-2(3H)-ylideneacetyl-CoA | cytosol | - | WP_014809053.1 | -
OXCOAHDH: Oxepin-CoA hydrolase/ 3-oxo-5,6-dehydrosuberyl-CoA semialdehyde dehydrogenase (NADP+) | 2-oxepin-2(3H)-ylideneacetyl-CoA + 2 H2O + NADP+ => 3-oxo-5,6-dehydrosuberyl-CoA + 2 H+ + NADPH | cytosol | - | WP_014811049.1 | -
OXDHCOAT: 3-oxo-5,6-dehydrosuberyl-CoA thiolase | 3-oxo-5,6-dehydrosuberyl-CoA + CoA => 2,3-dehydroadipyl-CoA + Acetyl-CoA | cytosol | 2.3.1.223 | WP_014808095.1 and WP_014809053.1 | -
DHACOAH: 2,3-dehydroadipyl-CoA hydratase | 2,3-dehydroadipyl-CoA + H2O <=> (3S)-3-Hydroxyadipyl-CoA | cytosol | 4.2.1.17 | WP_014809377.1 or WP_014809978.1 or WP_014810758.1 or WP_014812730.1 | -
HADPCOADH3: 3-hydroxyadipyl-CoA dehydrogenase (NAD+) | (3S)-3-Hydroxyadipyl-CoA + NAD+ <=> H+ + NADH + 3-Oxoadipyl-CoA | cytosol | 1.1.1.35 | WP_014813116.1 | -
PGLYCP: Phosphoglycolate phosphatase | 2-Phosphoglycolate + H2O => Glycolate + Phosphate | cytosol | 3.1.3.18 | WP_014809063.1 | -
GLYCTO2: Glycolate oxidase | Glycolate + Ubiquinone-8 => Glyoxylate + Ubiquinol-8 | cytosol | - | WP_014811461.1 | -
GLYCTO3: Glycolate oxidase | Glycolate + Menaquinone 8 => Glyoxylate + Menaquinol 8 | cytosol | - | WP_014811461.1 or (WP_014807945.1 and WP_041286251.1) | -
GLYCTO4: Glycolate oxidase | 2-Demethylmenaquinone 8 + Glycolate => 2-Demethylmenaquinol 8 + Glyoxylate | cytosol | - | WP_014811461.1 | -
PMANM: Phosphomannomutase | D-Mannose 1-phosphate <=> D-Mannose 6-phosphate | cytosol | 5.4.2.8 | WP_014809125.1 or WP_014809344.1 | -
MN6PP: Mannose 6-phosphate phosphatase | H2O + D-Mannose 6-phosphate => D-Mannose + Phosphate | cytosol | - | WP_014810293.1 | -
PPM: Phosphopentomutase | Alpha-D-Ribose 1-phosphate <=> Alpha-D-Ribose 5-phosphate | cytosol | 5.4.2, 5.4.2.2, 5.4.2.7 | WP_014809125.1 | -
RBK: Ribokinase | ATP + D-Ribose => ADP + H+ + Alpha-D-Ribose 5-phosphate | cytosol | 2.7.1.15 | WP_014811677.1 | -
AMALT1: Amylomaltase (maltotriose) | Maltose + Maltotriose => D-Glucose + Maltotetraose | cytosol | 2.4.1.25 | WP_014809546.1 | -
AMALT2: Amylomaltase (maltotetraose) | Maltose + Maltotetraose => D-Glucose + Maltopentaose | cytosol | 2.4.1.25 | WP_014809546.1 | -
AMALT3: Amylomaltase (maltopentaose) | Maltose + Maltopentaose => D-Glucose + Maltohexaose | cytosol | 2.4.1.25 | WP_014809546.1 | -
AMALT4: Amylomaltase (maltohexaose) | Maltose + Maltohexaose => D-Glucose + Maltoheptaose | cytosol | 2.4.1.25 | WP_014809546.1 | -
MOTS4: Maltooligosyltrehalose synthase (maltoheptaose) | Maltoheptaose => Maltopentaosyltrehalose | cytosol | - | WP_014809214.1 | -
MOTH4: Maltooligosyltrehalose trehalohydrolase (maltopentaosyltrehalose) | H2O + Maltopentaosyltrehalose => Maltopentaose + Trehalose | cytosol | - | WP_014810285.1 | -
MOTS2: Maltooligosyltrehalose synthase (maltopentaose) | Maltopentaose => Maltotriosyltrehalose | cytosol | - | WP_014809214.1 | -
MOTH2: Maltooligosyltrehalose trehalohydrolase (maltotriosyltrehalose) | H2O + Maltotriosyltrehalose => Maltotriose + Trehalose | cytosol | - | WP_014810285.1 | -
MTI: Maltose trehalose isomerase | Trehalose <=> Maltose | cytosol | 5.4.99.16 | - | -
MOTS3: Maltooligosyltrehalose synthase (maltohexaose) | Maltohexaose => Maltotetraosyltrehalose | cytosol | - | WP_014809214.1 | -
MOTH3: Maltooligosyltrehalose trehalohydrolase (maltotetraosyltrehalose) | H2O + Maltotetraosyltrehalose => Maltotetraose + Trehalose | cytosol | - | WP_014810285.1 | -
MOTS1: Maltooligosyltrehalose synthase (maltotetraose) | Maltotetraose => Maltosyltrehalose | cytosol | - | WP_014809214.1 | -
MOTH1: Maltooligosyltrehalose trehalohydrolase (maltosyltrehalose) | H2O + Maltosyltrehalose => Maltose + Trehalose | cytosol | - | WP_014810285.1 | -